Glycerol degradation via glycerol kinase pathway in Desulfonispora thiosulfatigenes DSM 11270

Class: Polyol metabolism. Proteins placed by automatic annotation (unreviewed entries).

Sub-pathway: sn-glycerol 3-phosphate from glycerol
Step 1 of 1: glycerol kinase (EC 2.7.1.30). Genes: glpK (SAMN00017405_1060, A0A1W1UR45)
  glycerol + ATP = sn-glycerol 3-phosphate + ADP + H(+) [RHEA:21644]
